Biotin biosynthesis in Streptomyces kanamyceticus

Class: Cofactor biosynthesis. Proteins placed by automatic annotation (unreviewed entries).

Sub-pathway: 7,8-diaminononanoate from 8-amino-7-oxononanoate (SAM route)
Step 1 of 1: adenosylmethionine--8-amino-7-oxononanoate transaminase (EC 2.6.1.62). Genes: bioA (CP970_40955, A0A5J6GRN1)
  (8S)-8-amino-7-oxononanoate + S-adenosyl-L-methionine = S-adenosyl-4-methylsulfanyl-2-oxobutanoate + (7R,8S)-7,8-diammoniononanoate [RHEA:16861]

Sub-pathway: biotin from 7,8-diaminononanoate
Step 1 of 2: dethiobiotin synthase (EC 6.3.3.3). Genes: bioD (CP970_40950, A0A5J6GMI4)
  (7R,8S)-7,8-diammoniononanoate + CO2 + ATP = (4R,5S)-dethiobiotin + ADP + phosphate + 3 H(+) [RHEA:15805]
Step 2 of 2: biotin synthase (EC 2.8.1.6). Genes: bioB (CP970_40960, A0A5J6GLZ0)
  (4R,5S)-dethiobiotin + (sulfur carrier)-SH + 2 reduced [2Fe-2S]-[ferredoxin] + 2 S-adenosyl-L-methionine = (sulfur carrier)-H + biotin + 2 5'-deoxyadenosine + 2 L-methionine + 2 oxidized [2Fe-2S]-[ferredoxin] [RHEA:22060]
